Organism: Cucumis sativus
Source: MapMan bin assignment (MapMan store resource 536)

Factor (2):
csav3_1g002690, csav3_3g015550

MapMan bin: Chromatin organisation > nucleosome remodeling > other chromatin remodeling activities > SMARCAL1-like group
Identifier: 12.4.8.4
Parent bin: Chromatin organisation > nucleosome remodeling > other chromatin remodeling activities
Child terms with annotated genes: Chromatin organisation > nucleosome remodeling > other chromatin remodeling activities > SMARCAL1-like group > chromatin remodeling factor (SMARCAL1) (2)
